# FoxO signaling pathway - Pseudophryne corroboree (corroboree frog)
KEGG pathway pcob04068
Organism: Pseudophryne corroboree (corroboree frog) (Eukaryotes > Animals > Amphibians > Anura)
Genes are placed on KEGG's reference pathway by orthology. The organism may not use every step.
Class: Environmental Information Processing > Signal transduction

[Interactions and regulation (reference wiring, genes placed by orthology)]
ADP activates STK11.
STK11 activates PRKAA2 group (PRKAA2, PRKAA1, PRKAB1, PRKAG2, PRKAG3, PRKAG1) and FOXO1 group (FOXO1, FOXO3, FOXO4, 135038101 [FOXO6]) by phosphorylation.
PRKAA2 group activates FOXO1 group by phosphorylation.
AMP activates STK11.
SMAD4 activates SMAD3.
MAPK10/135054957 [JNK] activates FOXO1 group by phosphorylation.
STK4 activates FOXO1 group by phosphorylation.
NLK/134945763 [NLK] inhibits FOXO1 group by phosphorylation.
IGF1 activates IGF1R.
IGF1R activates IRS1/IRS4.
IRS1/IRS4 activates PIK3CB group (PIK3CB, PIK3CA, PIK3R2, PIK3R1).
PIK3CB group activates Phosphatidylinositol-3,4,5-trisphosphate.
Phosphatidylinositol-3,4,5-trisphosphate activates PDPK1.
PDPK1 activates CHUK/IKBKB, AKT2/134980552 [AKT] and SGK2/SGK3/134909941 [SGK1] by phosphorylation.
SGK2/SGK3/134909941 [SGK1] inhibits FOXO1 group by phosphorylation.
AKT2/134980552 [AKT] activates CHUK/IKBKB by phosphorylation.
AKT2/134980552 [AKT] inhibits FOXO1 group by phosphorylation.
CHUK/IKBKB inhibits FOXO1 group by phosphorylation.
CHUK/IKBKB inhibits PTEN.
PTEN inhibits Phosphatidylinositol-3,4,5-trisphosphate by dephosphorylation.
HOMER3/HOMER2/HOMER1 indirectly activates PIK3CB group.
SETD7 inhibits FOXO1 group by methylation.
STAT3 activates FOXO1 group.
MAPK12 group (MAPK12, MAPK11, 134958425 [P38], 135041345 [P38]) activates FOXO1 group by phosphorylation.
CDK2 inhibits FOXO1 group by phosphorylation.
PRMT1 activates FOXO1 group by methylation.
USP7 inhibits FOXO1 group.
FOXO1 group induces expression of CCNB3/134957554 [CCNB1]/134932107 [CCNB2], CCND1/CCND2, CDKN2D, PLK1/PLK2/PLK3, GADD45A, BNIP3, GABARAP/GABARAPL2/GABARAPL1, SOD2, PCK2/PCK1, G6PC1/135055714 [G6PC], KLF2, S1PR1 and FBXO32.
GRB2 activates SOS1/SOS2.
SOS1/SOS2 activates NRAS/134966282 [KRAS].
NRAS/134966282 [KRAS] activates BRAF/RAF1/ARAF.
BRAF/RAF1/ARAF activates MAP2K1/MAP2K2 by phosphorylation.
MAP2K1/MAP2K2 activates MAPK1 by phosphorylation.
MAPK1 inhibits FOXO1 group by phosphorylation.

[Genes]
PIK3CB (134909149): phosphatidylinositol-4,5-bisphosphate 3-kinase catalytic subunit alpha/beta/delta [K00922; EC 2.7.1.153]
PIK3CA (134909432): phosphatidylinositol-4,5-bisphosphate 3-kinase catalytic subunit alpha/beta/delta [K00922; EC 2.7.1.153]
G6PC1 (135055713): glucose-6-phosphatase [K01084; EC 3.1.3.9]
135055714: glucose-6-phosphatase [K01084; EC 3.1.3.9]
PTEN (135056478): phosphatidylinositol-3,4,5-trisphosphate 3-phosphatase and dual-specificity protein phosphatase PTEN [K01110; EC 3.1.3.16, 3.1.3.48, 3.1.3.67]
PCK2 (134892748): phosphoenolpyruvate carboxykinase (GTP) [K01596; EC 4.1.1.32]
PCK1 (135057686): phosphoenolpyruvate carboxykinase (GTP) [K01596; EC 4.1.1.32]
CDK2 (135013107): cyclin-dependent kinase 2 [K02206; EC 2.7.11.22]
PIK3R2 (134909289): phosphoinositide-3-kinase regulatory subunit alpha/beta/delta [K02649]
PIK3R1 (135057522): phosphoinositide-3-kinase regulatory subunit alpha/beta/delta [K02649]
SOS1 (134910228): son of sevenless [K03099]
SOS2 (134980694): son of sevenless [K03099]
S1PR1 (134957868): sphingosine 1-phosphate receptor 1 [K04288]
GRB2 (135055973): growth factor receptor-bound protein 2 [K04364]
BRAF (134933620): B-Raf proto-oncogene serine/threonine-protein kinase [K04365; EC 2.7.11.1]
RAF1 (134958289): RAF proto-oncogene serine/threonine-protein kinase [K04366; EC 2.7.11.1]
MAP2K1 (134931826): mitogen-activated protein kinase kinase 1 [K04368; EC 2.7.12.2]
MAP2K2 (134908386): mitogen-activated protein kinase kinase 2 [K04369; EC 2.7.12.2]
MAPK1 (135070633): mitogen-activated protein kinase 1/3 [K04371; EC 2.7.11.24]
GADD45A (134957325): growth arrest and DNA-damage-inducible protein [K04402]
STK4 (135055466): serine/threonine kinase 4 [K04411]
MAPK10 (134912034): mitogen-activated protein kinase 8/9/10 (c-Jun N-terminal kinase) [K04440; EC 2.7.11.24]
135054957: mitogen-activated protein kinase 8/9/10 (c-Jun N-terminal kinase) [K04440; EC 2.7.11.24]
MAPK12 (134932595): p38 MAP kinase [K04441; EC 2.7.11.24]
MAPK11 (134932597): p38 MAP kinase [K04441; EC 2.7.11.24]
134958425: p38 MAP kinase [K04441; EC 2.7.11.24]
135041345: p38 MAP kinase [K04441; EC 2.7.11.24]
AKT2 (134949213): RAC serine/threonine-protein kinase [K04456; EC 2.7.11.1]
134980552: RAC serine/threonine-protein kinase [K04456; EC 2.7.11.1]
CHUK (135055052): inhibitor of nuclear factor kappa-B kinase subunit alpha [K04467; EC 2.7.11.10]
134945763: nemo like kinase [K04468; EC 2.7.11.24]
NLK (135049983): nemo like kinase [K04468; EC 2.7.11.24]
CREBBP (134945619): E1A/CREB-binding protein [K04498; EC 2.3.1.48]
SMAD4 (135055719): mothers against decapentaplegic homolog 4 [K04501]
CCND1 (134968617): G1/S-specific cyclin-D1 [K04503]
SOD2 (134910137): superoxide dismutase, Fe-Mn family [K04564; EC 1.15.1.1]
STAT3 (135055408): signal transducer and activator of transcription 3 [K04692]
IGF1R (134931880): insulin-like growth factor 1 receptor [K05087; EC 2.7.10.1]
IGF1 (134932933): insulin-like growth factor 1 [K05459]
134957554: G2/mitotic-specific cyclin-B1 [K05868]
PDPK1 (134945359): 3-phosphoinositide dependent protein kinase-1 [K06276; EC 2.7.11.1]
CDKN2D (134936374): cyclin-dependent kinase inhibitor 2D [K06623]
PLK1 (134945459): polo-like kinase 1 [K06631; EC 2.7.11.21]
IRS4 (134948972): insulin receptor substrate 2 [K07187]
PRKAA2 (134957402): 5'-AMP-activated protein kinase, catalytic alpha subunit [K07198; EC 2.7.11.31]
PRKAA1 (135056326): 5'-AMP-activated protein kinase, catalytic alpha subunit [K07198; EC 2.7.11.31]
PRKAB1 (134886476): 5'-AMP-activated protein kinase, regulatory beta subunit [K07199]
PRKAG2 (134927426): 5'-AMP-activated protein kinase, regulatory gamma subunit [K07200]
PRKAG3 (134944926): 5'-AMP-activated protein kinase, regulatory gamma subunit [K07200]
PRKAG1 (135014322): 5'-AMP-activated protein kinase, regulatory gamma subunit [K07200]
FOXO1 (135005160): forkhead box protein O1 [K07201]
IKBKB (134936619): inhibitor of nuclear factor kappa-B kinase subunit beta [K07209; EC 2.7.11.10]
STK11 (134901892): serine/threonine-protein kinase 11 [K07298; EC 2.7.11.1]
134966282: GTPase KRas [K07827]
NRAS (135047247): GTPase NRas [K07828]
GABARAP (134935837): GABA(A) receptor-associated protein [K08341]
GABARAPL2 (134969782): GABA(A) receptor-associated protein [K08341]
GABARAPL1 (135056531): GABA(A) receptor-associated protein [K08341]
ARAF (134948257): A-Raf proto-oncogene serine/threonine-protein kinase [K08845; EC 2.7.11.1]
PLK2 (135056917): polo-like kinase 2 [K08861; EC 2.7.11.21]
PLK3 (134957481): polo-like kinase 3 [K08862; EC 2.7.11.21]
FOXG1 (134981029): forkhead box protein G [K09385]
FOXO3 (134909807): forkhead box protein O3 [K09408]
CCND2 (134933345): G1/S-specific cyclin-D2 [K10151]
FBXO32 (134928531): F-box protein 25/32 [K10305]
SETD7 (134918550): [histone H3]-lysine4 N-methyltransferase [K11431; EC 2.1.1.364]
PRMT1 (134966082): type I protein arginine methyltransferase [K11434; EC 2.1.1.319]
USP7 (134945156): ubiquitin carboxyl-terminal hydrolase 7 [K11838; EC 3.4.19.12]
FOXO4 (134948872): forkhead box protein O4 [K12358]
134909941: serum/glucocorticoid-regulated kinase 1 [K13302; EC 2.7.11.1]
SGK2 (135055820): serum/glucocorticoid-regulated kinase 2 [K13303; EC 2.7.11.1]
SGK3 (134928290): serum/glucocorticoid-regulated kinase 3 [K13304; EC 2.7.11.1]
TGFB2 (134910748): transforming growth factor beta-2 [K13376]
HOMER3 (134904326): homer [K15010]
HOMER2 (134931992): homer [K15010]
HOMER1 (135057735): homer [K15010]
BNIP3 (135056704): BCL2/adenovirus E1B 19 kDa protein-interacting protein 3 [K15464]
IRS1 (134909292): insulin receptor substrate 1 [K16172]
KLF2 (134904180): krueppel-like factor 2 [K17845]
135038101: forkhead box protein O6 [K17847]
134932107: G2/mitotic-specific cyclin-B2 [K21770]
CCNB3 (134948712): G2/mitotic-specific cyclin-B3 [K21771]
SMAD3 (134931819): mothers against decapentaplegic homolog 3 [K23605]
